# Lipid metabolism > lipid trafficking > endoplasmic reticulum-plastid lipid transfer > long-chain acyl-CoA synthetase (LACS9)

Organism: Arabidopsis thaliana
Source: MapMan bin assignment (PLAZA 5.0)

Genes assigned to this bin (2):
- LACS8 (AMP-dependent synthetase and ligase family protein)
- LACS9 (long chain acyl-CoA synthetase 9)

Identifier: 5.8.2.5
Parent bin: Lipid metabolism > lipid trafficking > endoplasmic reticulum-plastid lipid transfer
